L-serine biosynthesis in Catenaria anguillulae PL171

Class: Amino-acid biosynthesis. Proteins placed by automatic annotation (unreviewed entries).

Sub-pathway: L-serine from 3-phospho-D-glycerate
Step 1 of 3: phosphoglycerate dehydrogenase (EC 1.1.1.95). Genes: BCR44DRAFT_1441660 (A0A1Y2HFF4)
  (2R)-3-phosphoglycerate + NAD(+) = 3-phosphooxypyruvate + NADH + H(+) [RHEA:12641]
Step 2 of 3: phosphoserine transaminase (EC 2.6.1.52). Genes: BCR44DRAFT_34531 (A0A1Y2I2Y9)
  O-phospho-L-serine + 2-oxoglutarate = 3-phosphooxypyruvate + L-glutamate [RHEA:14329]
  4-(phosphooxy)-L-threonine + 2-oxoglutarate = (R)-3-hydroxy-2-oxo-4-phosphooxybutanoate + L-glutamate [RHEA:16573]

Not placed at a step:
Other members. Genes: BCR44DRAFT_1479240 (A0A1Y2HW04)
